One subsystem of EMBL GEMs Paenibacillus pinihumi DSM 23905 JCM 16419, a genome-scale metabolic model of Paenibacillus pinihumi DSM 23905 JCM 16419: 5 reactions and 5 genes.
The model file names no subsystems; reactions are grouped by the subsystem or pathway that their identifiers have in BiGG, VMH, KEGG or MetaCyc, so a group may be only a fragment of its pathway.

1. Malic enzyme (NAD), EC 1.1.1.39
   L-Malate + NAD+ => CO2 + NADH + Pyruvate  (cytosol)
   Genes: WP_028563844.1

2. Malic enzyme (NADP), EC 1.1.1.40
   L-Malate + NADP+ => CO2 + NADPH + Pyruvate  (cytosol)
   Genes: WP_028563844.1

3. Inorganic diphosphatase, EC 3.6.1.1
   H2O + Diphosphate => H+ + 2 Phosphate  (cytosol)
   Genes: WP_028561907.1 or WP_028561921.1 or WP_028563203.1

4. Inorganic triphosphatase, EC 3.6.1.25
   H2O + Inorganic triphosphate => H+ + Phosphate + Diphosphate  (cytosol)
   Genes: WP_028561907.1 or WP_028561921.1

5. Phosphoenolpyruvate carboxylase, EC 4.1.1.31
   CO2 + H2O + Phosphoenolpyruvate => H+ + Oxaloacetate + Phosphate  (cytosol)
   Genes: WP_028558980.1

Subsystem: Anaplerotic Reactions